Lipoteichoic acid biosynthesis in Lactobacillus apis

Class: Cell wall biogenesis. Proteins placed by automatic annotation (unreviewed entries).

Member: D-alanine--[D-alanyl-carrier protein] ligase (EC 6.2.1.54). Genes: dltA (JF72_14000, A0A0F4LNC7)
  holo-[D-alanyl-carrier protein] + D-alanine + ATP = D-alanyl-[D-alanyl-carrier protein] + AMP + diphosphate [RHEA:55132]
Other members. Genes: JF72_13970 (A0A0F4LMM0), dltC (JF72_13980, A0A0F4LP66), JF72_13990 (A0A0F4LP93)
